Organism: Acetohalobium arabaticum DSM 5501, genome GCF_000144695.1 (Clostridia); 10 of 15 orthologous groups of one pathway present.

- AccA, Acetyl-CoA carboxylase alpha subunit (COG0825; EC 6.4.1.2): acear_RS09545 (WP_013278810.1, 318 aa)
- AccB, Biotin carboxyl carrier protein (COG0511): acear_RS03425 (WP_013277628.1, 643 aa), acear_RS08970 (WP_013278694.1, 621 aa)
- AccD, Acetyl-CoA carboxylase beta subunit (COG0777; EC 6.4.1.2): acear_RS09550 (WP_013278811.1, 302 aa)
- FabD, Malonyl CoA-acyl carrier protein transacylase (COG0331; EC 2.3.1.39): acear_RS05340 (WP_013277988.1, 310 aa)
- FabH, 3-oxoacyl-[acyl-carrier-protein] synthase III (COG0332; EC 2.3.1.41;EC 2.3.1.180): acear_RS05330 (WP_280956773.1, 337 aa), acear_RS07665 (WP_013278439.1, 331 aa)
- FabG, 3-oxoacyl-[acyl-carrier-protein] reductase (COG1028; EC 1.1.1.100): acear_RS05345 (WP_013277989.1, 249 aa)
- FabA, 3-hydroxymyristoyl/3-hydroxydecanoyl-[acyl carrier protein] dehydratase (COG0764; EC 4.2.1.59): acear_RS11130 (WP_013279119.1, 143 aa)
- FabB, 3-oxoacyl-[acyl-carrier-protein] synthase (COG0304; EC 2.3.1.41): acear_RS05360 (WP_013277992.1, 413 aa)
- PaaJ, Acetyl-CoA acetyltransferase (COG0183; EC 2.3.1.9): acear_RS09435 (WP_013278788.1, 392 aa)
- AcpP, Acyl carrier protein (COG0236): acear_RS05350 (WP_013277990.1, 76 aa)
Not found in this genome: AccC (COG0439), FabI (COG0623), FadB (COG1250), CaiD (COG1024), CaiA (COG1960)

Pathway or system: Fatty acids biosynthesis.
